Pathway: Tryptophan metabolism - Entomomonas sp. E2T0
KEGG pathway ento00380
Organism: Entomomonas sp. E2T0 (Prokaryotes > Bacteria > other Gammaproteobacteria > Entomomonas)
Derived from the reference map by orthology, which does not show that the pathway is active here.
Only part of this genome's gene assignments is listed here.
Class: Metabolism > Amino acid metabolism

## Reactions
- 3-Hydroxyanthranilate => Cinnavalininate. 2 3-Hydroxyanthranilate + 4 Oxygen <=> Cinnavalininate + 2 Superoxide + 2 Hydrogen peroxide + 2 H+ (R02670, EC 1.11.1.6). Catalysed by catalase: MTZ49_12515.
- 2-Oxoadipate => Glutaryl-CoA. 2-Oxoadipate + CoA + NAD+ <=> Glutaryl-CoA + CO2 + NADH + H+ (R01933, EC 1.2.1.-). Catalysed by dihydrolipoyl dehydrogenase: lpdA (MTZ49_12570); 2-oxoglutarate dehydrogenase E2 component (dihydrolipoamide succinyltransferase): odhB (MTZ49_12575).
- Glutaryl-CoA => Crotonoyl-CoA. Glutaryl-CoA + Electron-transferring flavoprotein <=> Crotonoyl-CoA + Reduced electron-transferring flavoprotein + CO2 (R02488, EC 1.3.8.6). Catalysed by glutaryl-CoA dehydrogenase: MTZ49_05715.
- Crotonoyl-CoA => (S)-3-Hydroxybutanoyl-CoA. (S)-3-Hydroxybutanoyl-CoA <=> Crotonoyl-CoA + H2O (R03026, EC 4.2.1.17). Catalysed by 3-hydroxyacyl-CoA dehydrogenase / enoyl-CoA hydratase / 3-hydroxybutyryl-CoA epimerase / enoyl-CoA isomerase: fadB (MTZ49_14590).
- (S)-3-Hydroxybutanoyl-CoA => Acetoacetyl-CoA. (S)-3-Hydroxybutanoyl-CoA + NAD+ <=> Acetoacetyl-CoA + NADH + H+ (R01975, EC 1.1.1.35). Catalysed by 3-hydroxyacyl-CoA dehydrogenase / enoyl-CoA hydratase / 3-hydroxybutyryl-CoA epimerase / enoyl-CoA isomerase: fadB.
- Acetoacetyl-CoA => Acetyl-CoA. 2 Acetyl-CoA <=> CoA + Acetoacetyl-CoA (R00238, EC 2.3.1.9). Catalysed by acetyl-CoA C-acetyltransferase: MTZ49_06775.
